Glycerophospholipid metabolism in Sphingomonas crocodyli

Class: Membrane lipid metabolism. Proteins placed by automatic annotation (unreviewed entries).

Member: glycerol-3-phosphate dehydrogenase [NAD(P)(+)] (EC 1.1.1.94); glycerol-3-phosphate dehydrogenase (NAD(+)) (EC 1.1.1.8). Genes: gpsA (EOD43_14645, A0A437LZJ1)
  sn-glycerol 3-phosphate + NAD(+) = dihydroxyacetone phosphate + NADH + H(+) [RHEA:11092]
  sn-glycerol 3-phosphate + NADP(+) = dihydroxyacetone phosphate + NADPH + H(+) [RHEA:11096]
